Other glycan degradation - Enterococcus dispar
KEGG pathway eds00511
Organism: Enterococcus dispar (Prokaryotes > Bacteria > Bacilli > Enterococcus)
Projected from a reference pathway through KEGG orthologs, so not all of it need apply to this organism.
Class: Metabolism > Glycan biosynthesis and metabolism

[Genes]
PML78_06910: family 20 glycosylhydrolase [K12373; EC 3.2.1.52]
PML78_06915: alpha-mannosidase [K01191; EC 3.2.1.24]
PML78_12000: N(4)-(beta-N-acetylglucosaminyl)-L-asparaginase [K01444; EC 3.5.1.26]
